L-serine biosynthesis in Coccidioides immitis RS

Class: Amino-acid biosynthesis. Proteins placed by automatic annotation (unreviewed entries).

Sub-pathway: L-serine from 3-phospho-D-glycerate
Step 1 of 3: phosphoglycerate dehydrogenase (EC 1.1.1.95). Genes: CIMG_01241 (J3KIR7)
  (2R)-3-phosphoglycerate + NAD(+) = 3-phosphooxypyruvate + NADH + H(+) [RHEA:12641]
Step 1 of 3: phosphoglycerate dehydrogenase (EC 1.1.1.95); 2-oxoglutarate reductase (EC 1.1.1.399). Genes: CIMG_06353 (A0A0D8JW95)
  (2R)-3-phosphoglycerate + NAD(+) = 3-phosphooxypyruvate + NADH + H(+) [RHEA:12641]
  (R)-2-hydroxyglutarate + NAD(+) = 2-oxoglutarate + NADH + H(+) [RHEA:49612]
Step 2 of 3: phosphoserine transaminase (EC 2.6.1.52). Genes: CIMG_02638 (J3KLS9)
  O-phospho-L-serine + 2-oxoglutarate = 3-phosphooxypyruvate + L-glutamate [RHEA:14329]
  4-(phosphooxy)-L-threonine + 2-oxoglutarate = (R)-3-hydroxy-2-oxo-4-phosphooxybutanoate + L-glutamate [RHEA:16573]

Not placed at a step:
Other members. Genes: CIMG_00457 (J3KH14)
